Organism: Marinoscillum furvescens DSM 4134. Proteins placed by automatic annotation (unreviewed entries).

Sub-pathway: quinolinate from L-kynurenine
Step 1 of 3: kynurenine 3-monooxygenase (EC 1.14.13.9). Genes: kmo (C7460_12441, A0A3D9KYM3)
  L-kynurenine + NADPH + O2 + H(+) = 3-hydroxy-L-kynurenine + NADP(+) + H2O [RHEA:20545]
Step 2 of 3: kynureninase (EC 3.7.1.3). Genes: kynU (C7460_12440, A0A3D9KXG1)
  3-hydroxy-L-kynurenine + H2O = 3-hydroxyanthranilate + L-alanine + H(+) [RHEA:25143]
  L-kynurenine + H2O = anthranilate + L-alanine + H(+) [RHEA:16813]
Step 3 of 3: 3-hydroxyanthranilate 3,4-dioxygenase (EC 1.13.11.6). Genes: nbaC (C7460_12439, A0A3D9KYI1)
  3-hydroxyanthranilate + O2 = (2Z,4Z)-2-amino-3-carboxymuconate 6-semialdehyde [RHEA:17953]

Sub-pathway: nicotinate D-ribonucleotide from quinolinate
Step 1 of 1: nicotinate-nucleotide diphosphorylase (carboxylating) (EC 2.4.2.19). Genes: C7460_10936 (A0A3D9L449)
  nicotinate beta-D-ribonucleotide + CO2 + diphosphate = quinolinate + 5-phospho-alpha-D-ribose 1-diphosphate + 2 H(+) [RHEA:12733]

Sub-pathway: deamido-NAD(+) from nicotinate D-ribonucleotide
Step 1 of 1: nicotinate-nucleotide adenylyltransferase (EC 2.7.7.18). Genes: nadD (C7460_108134, A0A3D9L540)
  nicotinate beta-D-ribonucleotide + ATP + H(+) = deamido-NAD(+) + diphosphate [RHEA:22860]

Sub-pathway: NAD(+) from deamido-NAD(+) (L-Gln route)
Step 1 of 1: NAD(+) synthase (glutamine-hydrolyzing) (EC 6.3.5.1). Genes: nadE (C7460_114107, A0A3D9L0E6)
  deamido-NAD(+) + L-glutamine + ATP + H2O = L-glutamate + AMP + diphosphate + NAD(+) + H(+) [RHEA:24384]

Pathway: NAD(+) biosynthesis (cofactor biosynthesis) in Marinoscillum furvescens DSM 4134.
